Pyrimidine metabolism - Streptomyces inhibens
KEGG pathway sine00240
Organism: Streptomyces inhibens (Prokaryotes > Bacteria > Actinomycetota > Streptomyces)
Genes are placed on KEGG's reference pathway by orthology. The organism may not use every step.
Class: Metabolism > Nucleotide metabolism

[Pyrimidine deoxyribonucleotide biosynthesis, UDP => dTTP (module M00938, complete in this genome)]
1) UDP => dUDP. dUDP + Thioredoxin disulfide + H2O <=> Thioredoxin + UDP (R02018, EC 1.17.4.1). Catalysed by ribonucleoside-diphosphate reductase alpha chain: KI385_29875, KI385_32720; ribonucleoside-diphosphate reductase beta chain: KI385_29870.
2) dUDP <=> dUTP. ATP + dUDP <=> ADP + dUTP (R02331, EC 2.7.4.6). Catalysed by nucleoside-diphosphate kinase: ndk (KI385_16385).
3) dUTP => dUMP. dUTP + H2O <=> dUMP + Diphosphate (R02100, EC 3.6.1.23). Catalysed by dUTP diphosphatase: dut (KI385_33015).
4) dUMP => dTMP. dUMP + 5,10-Methylenetetrahydrofolate <=> Dihydrofolate + dTMP (R02101, EC 2.1.1.45). Catalysed by thymidylate synthase: KI385_14445. Alternatively: 5,10-Methylenetetrahydrofolate + dUMP + NADPH + H+ <=> Tetrahydrofolate + dTMP + NADP+ (R06613, EC 2.1.1.148). Catalysed by thymidylate synthase (FAD): thyX (KI385_32295).
5) dTMP => dTDP. ATP + dTMP <=> ADP + dTDP (R02094, EC 2.7.4.9). Catalysed by dTMP kinase: tmk (KI385_25055).
6) dTDP <=> dTTP. ATP + dTDP <=> ADP + dTTP (R02093, EC 2.7.4.6). Catalysed by nucleoside-diphosphate kinase: ndk.

[Pyrimidine ribonucleotide biosynthesis, UMP => UDP/UTP,CDP/CTP (module M00052, complete in this genome)]
1) UMP <=> UDP. ATP + UMP <=> ADP + UDP (R00158, EC 2.7.4.22). Catalysed by uridylate kinase: pyrH (KI385_31900).
2) UDP <=> UTP. ATP + UDP <=> ADP + UTP (R00156, EC 2.7.4.6). Catalysed by nucleoside-diphosphate kinase: ndk.
3) UTP => CTP. ATP + UTP + Ammonia <=> ADP + Orthophosphate + CTP (R00571, EC 6.3.4.2). Catalysed by CTP synthase: KI385_11380. Alternatively: ATP + UTP + L-Glutamine + H2O <=> ADP + Orthophosphate + CTP + L-Glutamate (R00573, EC 6.3.4.2). Catalysed by CTP synthase: KI385_11380.
4) CTP <=> CDP. ATP + CDP <=> ADP + CTP (R00570, EC 2.7.4.6). Catalysed by nucleoside-diphosphate kinase: ndk.

[Deoxyribonucleotide biosynthesis, ADP/GDP/CDP/UDP => dATP/dGTP/dCTP/dUTP (module M00053, complete in this genome)]
1) ADP => dADP. dADP + Thioredoxin disulfide + H2O <=> Thioredoxin + ADP (R02017, EC 1.17.4.1). Catalysed by ribonucleoside-diphosphate reductase alpha chain: KI385_29875, KI385_32720; ribonucleoside-diphosphate reductase beta chain: KI385_29870.
2) dADP => dATP. ATP + dADP <=> ADP + dATP (R01137, EC 2.7.4.6). Catalysed by nucleoside-diphosphate kinase: ndk.
3) New starting compound: GDP => dGDP. dGDP + Thioredoxin disulfide + H2O <=> GDP + Thioredoxin (R02019, EC 1.17.4.1). Catalysed by ribonucleoside-diphosphate reductase alpha chain: KI385_29875, KI385_32720; ribonucleoside-diphosphate reductase beta chain: KI385_29870.
4) dGDP => dGTP. ATP + dGDP <=> ADP + dGTP (R01857, EC 2.7.4.6). Catalysed by nucleoside-diphosphate kinase: ndk.
5) New starting compound: CDP => dCDP. dCDP + Thioredoxin disulfide + H2O <=> Thioredoxin + CDP (R02024, EC 1.17.4.1). Catalysed by ribonucleoside-diphosphate reductase alpha chain: KI385_29875, KI385_32720; ribonucleoside-diphosphate reductase beta chain: KI385_29870.
6) dCDP <=> dCTP. ATP + dCDP <=> ADP + dCTP (R02326, EC 2.7.4.6). Catalysed by nucleoside-diphosphate kinase: ndk.
7) New starting compound: UDP => dUDP. Reaction R02018 (KI385_29875, KI385_32720, KI385_29870), as in step 1 of module M00938.
8) dUDP <=> dUTP. Reaction R02331 (ndk), as in step 2 of module M00938.

[De novo pyrimidine biosynthesis, glutamine (+ PRPP) => UMP (module M00051, partly present)]
1) L-Glutamine => Carbamoyl phosphate. 2 ATP + L-Glutamine + HCO3- + H2O <=> 2 ADP + Orthophosphate + L-Glutamate + Carbamoyl phosphate (R00575, EC 6.3.5.5). Catalysed by carbamoyl-phosphate synthase large subunit: carB (KI385_09475); carbamoyl-phosphate synthase small subunit: carA (KI385_09480).
2) Carbamoyl phosphate => N-Carbamoyl-L-aspartate. Carbamoyl phosphate + L-Aspartate <=> Orthophosphate + N-Carbamoyl-L-aspartate (R01397, EC 2.1.3.2). Catalysed by aspartate carbamoyltransferase catalytic subunit: KI385_09495.
3) N-Carbamoyl-L-aspartate <=> (S)-Dihydroorotate. (S)-Dihydroorotate + H2O <=> N-Carbamoyl-L-aspartate (R01993, EC 3.5.2.3). Catalysed by dihydroorotase: KI385_09490.
4) (S)-Dihydroorotate <=> Orotate. (S)-Dihydroorotate + Quinone <=> Orotate + Hydroquinone (R01868, EC 1.3.5.2). Catalysed by dihydroorotate dehydrogenase: KI385_09470.
5) Orotate + 5-Phospho-alpha-D-ribose 1-diphosphate <=> Orotidine 5'-phosphate. Orotidine 5'-phosphate + Diphosphate <=> Orotate + 5-Phospho-alpha-D-ribose 1-diphosphate (R01870, EC 2.4.2.10). Catalysed by orotate phosphoribosyltransferase: pyrE (KI385_21895).
6) Orotidine 5'-phosphate => UMP. Orotidine 5'-phosphate <=> UMP + CO2 (R00965, EC 4.1.1.23). Catalysed by orotidine-5'-phosphate decarboxylase: pyrF (KI385_09465).

[Pyrimidine degradation, uracil => beta-alanine, thymine => 3-aminoisobutanoate (module M00046, partly present)]
1) Uracil <=> 5,6-Dihydrouracil. Reaction R00978 or R00977. No gene is listed for this step.
2) 5,6-Dihydrouracil <=> 3-Ureidopropionate. 5,6-Dihydrouracil + H2O <=> 3-Ureidopropionate (R02269, EC 3.5.2.2). Catalysed by dihydropyrimidinase: hydA (KI385_35690).
3) 3-Ureidopropionate => beta-Alanine. 3-Ureidopropionate + H2O <=> beta-Alanine + CO2 + Ammonia (R00905, EC 3.5.1.6). Catalysed by beta-ureidopropionase: KI385_35675; beta-ureidopropionase / N-carbamoyl-L-amino-acid hydrolase: KI385_01945, KI385_18650.
4) New starting compound: Thymine <=> (R)-5,6-Dihydrothymine. Reaction R01415 or R11026. No gene is listed for this step.
5) (R)-5,6-Dihydrothymine <=> (R)-3-Ureidoisobutyrate. (R)-5,6-Dihydrothymine + H2O <=> (R)-3-Ureidoisobutyrate (R03055, EC 3.5.2.2). Catalysed by dihydropyrimidinase: hydA.
6) (R)-3-Ureidoisobutyrate => (R)-3-Amino-2-methylpropanoate. (R)-3-Ureidoisobutyrate + H2O <=> (R)-3-Amino-2-methylpropanoate + CO2 + Ammonia (R04666, EC 3.5.1.6). Catalysed by beta-ureidopropionase: KI385_35675; beta-ureidopropionase / N-carbamoyl-L-amino-acid hydrolase: KI385_01945, KI385_18650.

[Further reactions]
  3-Oxopropanoate => 3-Hydroxypropanoate. 3-Hydroxypropanoate + NADP+ <=> 3-Oxopropanoate + NADPH + H+ (R09289, EC 1.1.1.-). Catalysed by 3-hydroxypropanoate dehydrogenase: KI385_29120; 3-hydroxy acid dehydrogenase / malonic semialdehyde reductase: KI385_35590.
  Uracil => UMP. UMP + Diphosphate <=> Uracil + 5-Phospho-alpha-D-ribose 1-diphosphate (R00966, EC 2.4.2.9). Catalysed by uracil phosphoribosyltransferase: upp (KI385_24285); pyrimidine operon attenuation protein / uracil phosphoribosyltransferase: pyrR (KI385_09500).
  UMP => Uridine. UMP + H2O <=> Uridine + Orthophosphate (R00963, EC 3.1.3.5). Catalysed by 5'-nucleotidase: KI385_09925, KI385_26645; 5'-nucleotidase: KI385_17510.
  Uridine => Uracil. Uridine + H2O <=> Uracil + D-Ribose (R01080, EC 3.2.2.3). Catalysed by inosine/uridine nucleosidase: KI385_38475.
  dUMP => dUDP. ATP + dUMP <=> ADP + dUDP (R02098, EC 2.7.4.9). Catalysed by dTMP kinase: tmk.
  dUMP => Deoxyuridine. dUMP + H2O <=> Deoxyuridine + Orthophosphate (R02102, EC 3.1.3.5). Catalysed by 5'-nucleotidase: KI385_09925, KI385_26645; 5'-nucleotidase: KI385_17510.
  Deoxyuridine => dUMP. ATP + Deoxyuridine <=> ADP + dUMP (R02099, EC 2.7.1.21). Catalysed by thymidine kinase: KI385_32935.
  Deoxyuridine <=> Uracil. Deoxyuridine + Orthophosphate <=> Uracil + 2-Deoxy-D-ribose 1-phosphate (R02484, EC 2.4.2.4). Catalysed by thymidine phosphorylase: KI385_28350.
  dTMP => Thymidine. dTMP + H2O <=> Thymidine + Orthophosphate (R01569, EC 3.1.3.5). Catalysed by 5'-nucleotidase: KI385_09925, KI385_26645; 5'-nucleotidase: KI385_17510.
  Thymidine => dTMP. ATP + Thymidine <=> ADP + dTMP (R01567, EC 2.7.1.21). Catalysed by thymidine kinase: KI385_32935.
  Thymidine <=> Thymine + 2-Deoxy-D-ribose 1-phosphate. Thymidine + Orthophosphate <=> Thymine + 2-Deoxy-D-ribose 1-phosphate (R01570, EC 2.4.2.4). Catalysed by thymidine phosphorylase: KI385_28350.
  dTTP => dTMP. dTTP + H2O <=> dTMP + Diphosphate (R11323, EC 3.6.1.-). Catalysed by nucleoside triphosphate pyrophosphatase: KI385_28525.
  UTP => UMP. UTP + H2O <=> UMP + Diphosphate (R00662, EC 3.6.1.-). Catalysed by nucleoside triphosphate pyrophosphatase: KI385_28525.
  CTP => CMP. CTP + H2O <=> CMP + Diphosphate (R00515, EC 3.6.1.-). Catalysed by nucleoside triphosphate pyrophosphatase: KI385_28525.
  Cytosine => Uracil. Cytosine + H2O <=> Uracil + Ammonia (R00974, EC 3.5.4.1). Catalysed by cytosine/creatinine deaminase: KI385_20625; cytosine/creatinine deaminase: KI385_21100.
  CMP => Cytidine. CMP + H2O <=> Cytidine + Orthophosphate (R00511, EC 3.1.3.5). Catalysed by 5'-nucleotidase: KI385_09925, KI385_26645; 5'-nucleotidase: KI385_17510.
  CMP <=> CDP. ATP + CMP <=> ADP + CDP (R00512, EC 2.7.4.25). Catalysed by CMP/dCMP kinase: cmk (KI385_11310).
  dCMP => Deoxycytidine. dCMP + H2O <=> Deoxycytidine + Orthophosphate (R01664, EC 3.1.3.5). Catalysed by 5'-nucleotidase: KI385_09925, KI385_26645; 5'-nucleotidase: KI385_17510.
  dCMP <=> dCDP. ATP + dCMP <=> ADP + dCDP (R01665, EC 2.7.4.25). Catalysed by CMP/dCMP kinase: cmk.
  2'-Deoxy-5-hydroxymethylcytidine-5'-diphosphate => 2'-Deoxy-5-hydroxymethylcytidine-5'-triphosphate. 2'-Deoxy-5-hydroxymethylcytidine-5'-diphosphate + ATP <=> 2'-Deoxy-5-hydroxymethylcytidine-5'-triphosphate + ADP (R00139, EC 2.7.4.6). Catalysed by nucleoside-diphosphate kinase: ndk.
  Deoxycytidine => Deoxyuridine. Deoxycytidine + H2O <=> Deoxyuridine + Ammonia (R02485, EC 3.5.4.5). Catalysed by cytidine deaminase: KI385_04485, KI385_28345.
  dCTP => dUTP. dCTP + H2O <=> dUTP + Ammonia (R02325, EC 3.5.4.13). Catalysed by dCTP deaminase: KI385_11040, dcd (KI385_22010).
  Cytidine => Uridine. Cytidine + H2O <=> Uridine + Ammonia (R01878, EC 3.5.4.5). Catalysed by cytidine deaminase: KI385_04485, KI385_28345.
  5-Methylcytosine => Thymine. 5-Methylcytosine + H2O <=> Thymine + Ammonia (R01411, EC 3.5.4.1). Catalysed by cytosine/creatinine deaminase: KI385_20625; cytosine/creatinine deaminase: KI385_21100.
  2',3'-Cyclic UMP => 3'-UMP. 2',3'-Cyclic UMP + H2O <=> 3'-UMP (R03538, EC 3.1.4.16). Catalysed by 2',3'-cyclic-nucleotide 2'-phosphodiesterase / 3'-nucleotidase: KI385_12600.
  3'-UMP => Uridine. 3'-UMP + H2O <=> Uridine + Orthophosphate (R01877, EC 3.1.3.6). Catalysed by 2',3'-cyclic-nucleotide 2'-phosphodiesterase / 3'-nucleotidase: KI385_12600.
  2',3'-Cyclic CMP => 3'-CMP. 2',3'-Cyclic CMP + H2O <=> 3'-CMP (R03929, EC 3.1.4.16). Catalysed by 2',3'-cyclic-nucleotide 2'-phosphodiesterase / 3'-nucleotidase: KI385_12600.
  3'-CMP => Cytidine. 3'-CMP + H2O <=> Cytidine + Orthophosphate (R02370, EC 3.1.3.6). Catalysed by 2',3'-cyclic-nucleotide 2'-phosphodiesterase / 3'-nucleotidase: KI385_12600.

[Modules complete in this genome]
  Pyrimidine ribonucleotide biosynthesis, UMP => UDP/UTP,CDP/CTP (M00052)
  Deoxyribonucleotide biosynthesis, ADP/GDP/CDP/UDP => dATP/dGTP/dCTP/dUTP (M00053)
  Pyrimidine deoxyribonucleotide biosynthesis, UDP => dTTP (M00938)
